LPS lipid A biosynthesis in Corynebacterium endometrii

Class: Bacterial outer membrane biogenesis. Proteins placed by automatic annotation (unreviewed entries).

Member: glucosamine-1-phosphate N-acetyltransferase (EC 2.3.1.157); UDP-N-acetylglucosamine diphosphorylase (EC 2.7.7.23). Genes: glmU (CENDO_03995, A0A4P7QEJ8)
  alpha-D-glucosamine 1-phosphate + acetyl-CoA = N-acetyl-alpha-D-glucosamine 1-phosphate + CoA + H(+) [RHEA:13725]
  N-acetyl-alpha-D-glucosamine 1-phosphate + UTP + H(+) = UDP-N-acetyl-alpha-D-glucosamine + diphosphate [RHEA:13509]
